RNA processing > pre-mRNA splicing > U2-type-intron-specific major spliceosome > U2 small nuclear ribonucleoprotein particle (snRNP) > pre-mRNA splicing factor (PHF5)
Elaeis guineensis, MapMan bin assignment (PLAZA 5.0)

Identifier: 16.2.1.2.5
Parent bin: RNA processing > pre-mRNA splicing > U2-type-intron-specific major spliceosome > U2 small nuclear ribonucleoprotein particle (snRNP)

Genes assigned to this bin (2):
- p5.00_sc00052_p0037
- p5.00_sc02349_p0001
